Organism: Selaginella moellendorffii
Source: MapMan bin assignment (PLAZA 5.0)

Genes assigned to this bin (1):
- SMO086G0003

MapMan bin: Protein biosynthesis > organelle machinery > plastidial ribosome > large ribosomal subunit proteome > component psRPL14
Identifier: 17.7.2.1.12
Parent bin: Protein biosynthesis > organelle machinery > plastidial ribosome > large ribosomal subunit proteome
